Solute transport > primary active transport > P-type ATPase superfamily > P5 family > P5-type cation-transporting ATPase (MIA)
Oryza sativa ssp. indica, MapMan bin assignment (PLAZA 5.0)

Identifier: 24.1.2.5.1
Parent bin: Solute transport > primary active transport > P-type ATPase superfamily > P5 family

Genes assigned to this bin (1):
- OsR498G0510802000.01
